Autophagy - other - Petaurus breviceps papuanus (sugar glider)
KEGG pathway pbrv04136
Organism: Petaurus breviceps papuanus (sugar glider) (Eukaryotes > Animals > Mammals > other Metatheria)
Genes are placed on KEGG's reference pathway by orthology. The organism may not use every step.
Class: Cellular Processes > Transport and catabolism

## Interactions and regulation (reference wiring, genes placed by orthology)
Key: -> activation, -| inhibition, => induced expression, =| repressed expression, --- binding, -+- dissociation, ..> indirect effect, -/- lost interaction, ... state change.
RPTOR --- MTOR
MTOR --- MLST8
the complex of RPTOR + MTOR + MLST8 -| the complex of ULK2 + ATG13 + ATG101 (phosphorylation)
the complex of RPTOR + MTOR + MLST8 -> IGBP1/138146881 [IGBP1]
IGBP1/138146881 [IGBP1] -> PPP2CA/PPP2CB/138174801 [PPP2C]
PPP2CA/PPP2CB/138174801 [PPP2C] -| the complex of ULK2 + ATG13 + ATG101 (dephosphorylation)
ULK2 -> ATG13
ATG13 --- ATG101
PIK3C3 -> 1-Phosphatidyl-D-myo-inositol (phosphorylation)
ATG10 -> ATG12
ATG5 --- ATG12
ATG16L1 --- the complex of ATG12 + ATG5
the complex of ATG16L1 + ATG12 + ATG5 -> GABARAPL2/GABARAPL1/GABARAP (indirect effect)
the complex of ATG16L1 + ATG12 + ATG5 -> ATG3
ATG3 -> GABARAPL2/GABARAPL1/GABARAP
ATG4D group (ATG4D, ATG4B, ATG4A, 138164905 [ATG4], 138165275 [ATG4]) -> GABARAPL2/GABARAPL1/GABARAP
ATG4D group -| the complex of GABARAPL2/GABARAPL1/GABARAP + Phosphatidylethanolamine
ATG7 -> ATG12; GABARAPL2/GABARAPL1/GABARAP

## Genes
PIK3C3 (138151938): phosphatidylinositol 3-kinase [K00914; EC 2.7.1.137]
PPP2CA (138164221): serine/threonine-protein phosphatase 2A catalytic subunit [K04382; EC 3.1.3.16]
PPP2CB (138174601): serine/threonine-protein phosphatase 2A catalytic subunit [K04382; EC 3.1.3.16]
138174801: serine/threonine-protein phosphatase 2A catalytic subunit [K04382; EC 3.1.3.16]
MTOR (138154328): (RefSeq) serine\/threonine-protein kinase mTOR [K07203; EC 2.7.11.1]
RPTOR (138142955): regulatory associated protein of mTOR [K07204]
MLST8 (138142123): target of rapamycin complex subunit LST8 [K08266]
ULK2 (138162441): (RefSeq) serine\/threonine-protein kinase ULK2 isoform X1 [K08269; EC 2.7.11.1]
ATG13 (138163881): autophagy-related protein 13 [K08331]
PIK3R4 (138161644): (RefSeq) phosphoinositide 3-kinase regulatory subunit 4 [K08333; EC 2.7.11.1]
BECN1 (138145936): beclin [K08334]
ATG12 (138161074): ubiquitin-like protein ATG12 [K08336]
ATG7 (138158048): ubiquitin-like modifier-activating enzyme ATG7 [K08337]
ATG5 (138153001): autophagy-related protein 5 [K08339]
GABARAPL2 (138160868): GABA(A) receptor-associated protein [K08341]
GABARAPL1 (138171933): GABA(A) receptor-associated protein [K08341]
GABARAP (138173951): GABA(A) receptor-associated protein [K08341]
ATG4D (138157476): cysteine protease ATG4 [K08342; EC 3.4.22.-]
ATG4B (138157670): cysteine protease ATG4 [K08342; EC 3.4.22.-]
138164905: cysteine protease ATG4 [K08342; EC 3.4.22.-]
138165275: cysteine protease ATG4 [K08342; EC 3.4.22.-]
ATG4A (138170988): cysteine protease ATG4 [K08342; EC 3.4.22.-]
ATG3 (138147395): ubiquitin-like-conjugating enzyme ATG3 [K08343]
IGBP1 (138141680): immunoglobulin-binding protein 1 [K17606]
138146881: immunoglobulin-binding protein 1 [K17606]
ATG10 (138158804): ubiquitin-like-conjugating enzyme ATG10 [K17888]
ATG16L1 (138173256): autophagy-related protein 16-1 [K17890]
ATG2A (138144826): autophagy-related protein 2 [K17906]
ATG2B (138174084): autophagy-related protein 2 [K17906]
ATG9B (138157932): autophagy-related protein 9 [K17907]
ATG9A (138174304): autophagy-related protein 9 [K17907]
WIPI1 (138152598): autophagy-related protein 18 [K17908]
WIPI2 (138158651): autophagy-related protein 18 [K17908]
ATG101 (138164615): autophagy-related protein 101 [K19730]
